RNA degradation - Dietzia psychralcaliphila
KEGG pathway dpc03018
Organism: Dietzia psychralcaliphila (Prokaryotes > Bacteria > Actinomycetota > Dietzia)
Genes are placed on KEGG's reference pathway by orthology. The organism may not use every step.
Class: Genetic Information Processing > Folding, sorting and degradation

Genes:
* A6048_05590: ribonuclease [K08300; EC 3.1.26.12]
* eno (A6048_11065): phosphopyruvate hydratase [K01689; EC 4.2.1.11]
* A6048_09140: polyribonucleotide nucleotidyltransferase [K00962; EC 2.7.7.8]
* A6048_09950: DEAD/DEAH box helicase [K05592; EC 5.6.2.7]
* A6048_05665: recombinase RecQ [K03654; EC 5.6.2.4]
* A6048_09880: transcription termination factor Rho [K03628]
* A6048_09105: ribonuclease J [K12574; EC 3.1.-.-]
* A6048_13665: hypothetical protein [K04043]
* dnaK (A6048_15145): molecular chaperone DnaK [K04043]
* groEL (A6048_04170): molecular chaperone GroEL [K04077; EC 5.6.1.7]
* groEL (A6048_14570): molecular chaperone GroEL [K04077; EC 5.6.1.7]
* A6048_09535: RNA degradosome polyphosphate kinase [K00937; EC 2.7.4.1]
* A6048_11685: polyphosphate kinase 2 [K22468; EC 2.7.4.34]
* A6048_14665: polyphosphate kinase 2 [K22468; EC 2.7.4.34]
* A6048_17735: CCA tRNA nucleotidyltransferase [K00974; EC 2.7.7.72, 3.1.3.-, 3.1.4.-]
